Organism: Salvia miltiorrhiza Bunge
Source: RedsageCyc enzyme list, placed on PMN pathways by enzyme name (computationally predicted pathway/genome database)

Reactions in order:
1. 2 acetyl-CoA <=> acetoacetyl-CoA + coenzyme A (EC 2.3.1.16, 2.3.1.9)
   enzyme: acetyl-CoA acetyltransferase, encoded by SMIL_00000684, SMIL_00013314
2. acetoacetyl-CoA + H2O + acetyl-CoA => H+ + coenzyme A + (S)-3-hydroxy-3-methylglutaryl-CoA (EC 2.3.3.10)
   enzyme: hydroxymethyl glutaryl-CoA synthase, encoded by SMIL_00009578, SMIL_00020797, SMIL_00004388, SMIL_00013664
3. 2 H+ + 2 NADPH + (S)-3-hydroxy-3-methylglutaryl-CoA <=> 2 NADP+ + coenzyme A + (R)-mevalonate (EC 1.1.1.34)
   enzyme: hydroxymethylglutaryl-CoA reductase, encoded by SMIL_00009578, SMIL_00023989, SMIL_00005780
4. (R)-mevalonate + ATP <=> H+ + (R)-5-phosphomevalonate + ADP (EC 2.7.1.36)
   enzyme: mevalonate kinase, encoded by SMIL_00013549
5. (R)-5-phosphomevalonate + ATP <=> (R)-mevalonate diphosphate + ADP (EC 2.7.4.2)
   enzyme: phosphomevalonate kinase, encoded by SMIL_00003124
6. (R)-mevalonate diphosphate + ATP => phosphate + CO2 + 3-methylbut-3-en-1-yl diphosphate + ADP (EC 4.1.1.33)
   enzyme: diphosphomevalonate decarboxylase, encoded by SMIL_00030061, SMIL_00001873, SMIL_00001874
7. 3-methylbut-3-en-1-yl diphosphate <=> prenyl diphosphate (EC 5.3.3.2)
   enzyme: isopentenyl-diphosphate Delta-isomerase, encoded by SMIL_00014392, SMIL_00003369, SMIL_00003370, SMIL_00029094, SMIL_00003204, SMIL_00001960

Genes (19): SMIL_00000684, SMIL_00013314, SMIL_00009578, SMIL_00020797, SMIL_00004388, SMIL_00013664, SMIL_00023989, SMIL_00005780, SMIL_00013549, SMIL_00003124, SMIL_00030061, SMIL_00001873, SMIL_00001874, SMIL_00014392, SMIL_00003369, SMIL_00003370, SMIL_00029094, SMIL_00003204, SMIL_00001960

Pathway name: mevalonate pathway I

Identifier: PWY-922
Synonyms: isoprenoid pathway; MVA pathway; isopentenyl diphosphate biosynthesis; dimethylallyl diphosphate biosynthesis
Pathway class: Mevalonate Pathways
Part of: superpathway of geranylgeranyldiphosphate biosynthesis I (via mevalonate)
Linked pathways: 3-methylbut-3-en-1-yl diphosphate -> geranyl diphosphate biosynthesis; acetyl-CoA -> pyruvate decarboxylation to acetyl CoA; prenyl diphosphate -> trans, trans-farnesyl diphosphate biosynthesis; (2E,6E)-farnesyl diphosphate -> superpathway of ergosterol biosynthesis I
Evidence in the reference record: computational

Summary (from the reference record of this pathway):
General Information: The biosynthesis of 3-methylbut-3-en-1-yl diphosphate (IPP) occurs via two distinct routes: the mevalonate pathway I (MVA pathway, this pathway) and the methylerythritol phosphate pathway I (MEP pathway). In the former, IPP is synthesized from the condensation of three acetyl-CoA molecules; General background: The biosynthesis of isopentenyl pyrophosphate (IPP) occurs via two distinct routes: the mevalonate pathway (MVA pathway, this pathway) and the methylerythritol phosphate pathway I (MEP pathway) [PMID 10584331]. In the former, IPP is synthesized from the condensation of three acetyl-CoA molecules; in contrast the MEP pathway occurs via the condensation of pyruvate and D-glyceraldehyde 3-phosphate. For many years, the MVA pathway was considered to be the sole source of IPP in all living organisms, however, several inconsistencies led to the discovery of the MEP pathway in bacteria and plants. In the latter the MVA pathway is located in the cytosol whilst the MEP pathway is found in plastids [PMID 12735695]. In eukaryotic cells, the mevalonate pathway leads to phytosterol biosynthesis (plants), superpathway of ergosterol biosynthesis I and dolichols via the formation of farnesyl diphosphate (FPP). IPP from this pathway is also used to synthesize cytosolic geranylgeranyl diphosphate (GGPP) which is used (along with FPP) for the prenylation of proteins. In plants, the mevalonate pathway is also a source of isoprene units for the biosynthesis of a variety of terpenoids (cytokinins, brassinosteroids, sesquiterpenes, polyprenoids). However, the MVA pathway appears not to function independently from the MEP pathway but rather interacts through metabolic cross-talk [PMID 12736259]. About the pathway: This pathway described as mevalonat pathway displays the enzymatic steps that lead to mevalonate and the further conversion towards dimethylallyl pyrophosphate (DMPP) one of the crucial intermediates that give rise to several terpenoid and plant hormone pathways. Most of the enzymes characterized in Arabidopsis thaliana from this pathway have been demonstrated to be fully functional, largely through functional complementation of bacterial and yeast mutant strains. The first enzyme of the pathway, i.e. acetoacetyl (AcAc)-CoA thiolase (AACT; EC 2.3.1.9) that catalyzes the condensation of two acetyl-CoA to form acetoacetyl-CoA has not yet been identified in Arabidopsis. The following enzyme hydroxymethylglutaryl-CoA synthase (HMGS) catalyzes the formation of the thermodynamically favourable aldol condensation of one molecule of AcAc-CoA with acetyl-CoA to form one molecule of S-HMG-CoA [PMID 8566777]. The proposal that the conversion from acetyl-CoA to hydroxymethylglutaryl-CoA comprising two enzymatic steps is carried out by a single enzyme [PMID 1685759] [PMID 8123686] was not confirmed as the yeast mutant deficient in acetoacetyl-CoA thiolase could not be functionally complemented. The isolation and characterization of hydroxymethylglutaryl-CoA synthase from Brassica juncea indicates that those conversions are conducted by two independent proteins [PMID 15233626]. The last enzymatic step to form mevalonate is accomplished by hydroxymethylglutaryl-CoA (HMG-CoA) reductase, which are encoded in Arabidopsis by two genes HMG1 and HMG2 from which HMG1 forms two isoforms, HMGR1S and HMGR1L [PMID 10333388]. The enzyme is located within the Endoplasmatic Reticulum (ER) but has also been found within new and so far unidentified vesicular structures in the cytoplasm and within the vacuole of differentiated cotyledon cells [PMID 15618432]. The remaining steps towards DMPP comprise two phosphorylation steps to convert mevalonate to mevalonate-5-diphosphate [PMID 7958957] [PMID 10794536]. Following the ATP-dependent decarboxylation of mevalonate-5-diphosphate to generate isopentenyl-pyrophosphate (IPP) [PMID 10344201] the final enzyme of the pathway, isopentenyl-diphosphate delta-isomerase encoded by two genes (IPP1, IPP2) forms dimethylallyl pyrophosphate (DMPP) [PMID 9484444].
